# Cellular respiration > oxidative phosphorylation

Organism: Arabidopsis thaliana
Source: MapMan bin assignment (Mercator4 X4, Ensembl Plants 39)

Cellular respiration > oxidative phosphorylation > NADH dehydrogenase complex (30):
- AT3G62790 (NADH-ubiquinone oxidoreductase-like protein)
- AT1G79010 (Alpha-helical ferredoxin)
- AT3G03100 (NADH:ubiquinone oxidoreductase, 17.2kDa subunit)
- AT2G02510 (NADH dehydrogenase (ubiquinone)s)
- AT2G02050 (NADH-ubiquinone oxidoreductase B18 subunit)
- AT2G42310 (ESSS subunit of NADH:ubiquinone oxidoreductase (complex I) protein)
- GAMMA CA2 (gamma carbonic anhydrase 2)
- GAMMA CA3 (gamma carbonic anhydrase 3)
- EMB1467 (NADH-ubiquinone dehydrogenase)
- AT2G47690 (NADH-ubiquinone oxidoreductase-like protein)
- AT2G20360 (NAD(P)-binding Rossmann-fold superfamily protein)
- AT3G06310 (Cox19-like CHCH family protein)
- YP_009243678
- YP_009243654
- MEE4 (GRIM-19 protein)
- AT1G49140 (NADH dehydrogenase ubiquinone 1 beta subcomplex subunit 10-B-like protein (Complex I subunit NDUFS6))
- AT5G52840 (NADH-ubiquinone oxidoreductase-like protein)
- AT2G33220 (GRIM-19 protein)
- AT3G03070 (NADH-ubiquinone oxidoreductase-like protein)
- AT2G07751 (NADH:ubiquinone/plastoquinone oxidoreductase, chain 3 protein)
- AT3G12260 (LYR family of Fe/S cluster biogenesis protein)
- AT4G28005 (NADH dehydrogenase ubiquinone 1 alpha subcomplex subunit)
- YP_009243650
- AT3G18410 (NADH dehydrogenase ubiquinone 1 beta subcomplex subunit 10-B-like protein (Complex I subunit NDUFS6))
- YP_009243676
- GAMMA CA1 (gamma carbonic anhydrase 1)
- YP_009243675
- AT1G14450 (NADH dehydrogenase (ubiquinone)s)
- AT5G18800 (Cox19-like CHCH family protein)
- YP_009243661

Cellular respiration > oxidative phosphorylation > alternative NAD(P)H dehydrogenase activities (8):
AOX1C, NDA2, NDB2, NDB1, UCP2, AOX1D, NDB3, NDB4

Cellular respiration > oxidative phosphorylation > cytochrome c reductase complex (13):
AT1G15120, AT1G51980, AT2G01090, AT2G07727, AT2G40765, AT3G10860, AT3G52730, AT4G32470, AT5G05370, AT5G13440, AT5G25450, AT5G40810, ATMG00220

Cellular respiration > oxidative phosphorylation > cytochrome c (12):
CYTC-2, YP_009243670, ABCI5, YP_009243677, YP_009243653, ABCI4, G1, CYTC-1, AT2G07768, ATMG00960, ABCI1, CCMH

Cellular respiration > oxidative phosphorylation > cytochrome c oxidase complex (28):
HCC2 OXA1L COX19-2 AT5G61310 AT5G40382 HCC1 AT2G47380 AT4G14145 YP_009243679 AT1G02410 AT1G80230 AT3G15640 AT4G28060 AT5G57815 AT4G37830 OXA1 COX17 AT3G62400 AT1G53030 SURF1 COX6B COX19-1 ATMG00730 AT1G32710 AT1G48510
AT1G52710 AT2G07687 YP_009243659

Cellular respiration > oxidative phosphorylation > ATP synthase complex (21):
- AT1G08220 (ATPase complex subunit)
- AT2G07671 (ATP synthase subunit C family protein)
- AT2G07698 (ATPase, F1 complex, alpha subunit protein)
- AT2G07707 (Plant mitochondrial ATPase, F0 complex, subunit 8 protein)
- AT2G07741 (ATPase, F0 complex, subunit A protein)
- AT2G19680 (Mitochondrial ATP synthase subunit G protein)
- AT2G34050 (ATP synthase F1 complex assembly factor)
- AT3G46430 (ATP synthase)
- AT4G26210 (Mitochondrial ATP synthase subunit G protein)
- AT4G29480 (Mitochondrial ATP synthase subunit G protein)
- AT5G08690 (ATP synthase alpha/beta family protein)
- AT5G59613 (ATP synthase)
- ATMG00040
- ATMG00410
- ATP5 (delta subunit of Mt ATP synthase)
- atp6-2
- atp8 (ATPase subunit 8)
- atp9 (ATPase subunit 9)
- ATPQ (ATP synthase D chain)
- YP_009243651
- YP_009243655

Identifier: 2.4
Parent bin: Cellular respiration
Child terms with annotated genes: Cellular respiration > oxidative phosphorylation > NADH dehydrogenase complex (30); Cellular respiration > oxidative phosphorylation > alternative NAD(P)H dehydrogenase activities (8); Cellular respiration > oxidative phosphorylation > cytochrome c reductase complex (13); Cellular respiration > oxidative phosphorylation > cytochrome c (12); Cellular respiration > oxidative phosphorylation > cytochrome c oxidase complex (28); Cellular respiration > oxidative phosphorylation > ATP synthase complex (21)
